Dimethylallyl diphosphate biosynthesis in Pseudozyma flocculosa

Class: Isoprenoid biosynthesis. Proteins placed by automatic annotation (unreviewed entries).

Sub-pathway: dimethylallyl diphosphate from isopentenyl diphosphate
Step 1 of 1: isopentenyl-diphosphate Delta-isomerase (EC 5.3.3.2). Genes: PSFLO_07700 (A0A5C3FEW6)
  isopentenyl diphosphate = dimethylallyl diphosphate [RHEA:23284]
